D-glucarate degradation in Limnohabitans planktonicus II-D5

Class: Carbohydrate acid metabolism. Proteins placed by automatic annotation (unreviewed entries).

Sub-pathway: 2,5-dioxopentanoate from D-glucarate
Step 1 of 2: glucarate dehydratase (EC 4.2.1.40). Genes: H663_018050 (A0A2T7U9I3)
  D-glucarate = 5-dehydro-4-deoxy-D-glucarate + H2O [RHEA:14573]
